7,8-dihydroneopterin triphosphate biosynthesis in Nitrospina gracilis 3/211

Class: Cofactor biosynthesis. Proteins placed by automatic annotation (unreviewed entries).

Sub-pathway: 7,8-dihydroneopterin triphosphate from GTP
Step 1 of 1: GTP cyclohydrolase I (EC 3.5.4.16). Genes: folE (NITGR_910018, M1Z1T4)
  GTP + H2O = 7,8-dihydroneopterin 3'-triphosphate + formate + H(+) [RHEA:17473]
